L-isoleucine biosynthesis in Oleiphilus messinensis

Class: Amino-acid biosynthesis. Proteins placed by automatic annotation (unreviewed entries).

Sub-pathway: 2-oxobutanoate from L-threonine
Step 1 of 1: threonine ammonia-lyase (EC 4.3.1.19). Genes: ilvA (OLMES_1115, A0A1Y0I4N9), ilvA (OLMES_0986, A0A1Y0I6P6)
  L-threonine = 2-oxobutanoate + NH4(+) [RHEA:22108]

Sub-pathway: L-isoleucine from 2-oxobutanoate
Step 1 of 4: acetolactate synthase (EC 2.2.1.6). Genes: OLMES_0115 (A0A1Y0I435), OLMES_0844 (A0A1Y0I576), OLMES_0843 (A0A1Y0I5X3)
  2 pyruvate + H(+) = (2S)-2-acetolactate + CO2 [RHEA:25249]
Step 2 of 4: ketol-acid reductoisomerase (NADP(+)) (EC 1.1.1.86); ketol-acid reductoisomerase [NAD(P)(+)] (EC 1.1.1.383). Genes: ilvC (OLMES_0845, A0A1Y0I3A0)
  (2R)-2,3-dihydroxy-3-methylbutanoate + NADP(+) = (2S)-2-acetolactate + NADPH + H(+) [RHEA:22068]
  (2R,3R)-2,3-dihydroxy-3-methylpentanoate + NADP(+) = (S)-2-ethyl-2-hydroxy-3-oxobutanoate + NADPH + H(+) [RHEA:13493]
Step 3 of 4: dihydroxy-acid dehydratase (EC 4.2.1.9). Genes: ilvD (OLMES_4150, A0A1Y0ICB5)
  (2R)-2,3-dihydroxy-3-methylbutanoate = 3-methyl-2-oxobutanoate + H2O [RHEA:24809]
  (2R,3R)-2,3-dihydroxy-3-methylpentanoate = (S)-3-methyl-2-oxopentanoate + H2O [RHEA:27694]
Step 4 of 4: branched-chain-amino-acid transaminase (EC 2.6.1.42). Genes: ilvE (OLMES_0747, A0A1Y0I3R7)
  L-isoleucine + 2-oxoglutarate = (S)-3-methyl-2-oxopentanoate + L-glutamate [RHEA:24801]
  L-valine + 2-oxoglutarate = 3-methyl-2-oxobutanoate + L-glutamate [RHEA:24813]
  L-leucine + 2-oxoglutarate = 4-methyl-2-oxopentanoate + L-glutamate [RHEA:18321]
